Peptidyl-diphthamide biosynthesis in Crassostrea virginica

Class: Protein modification. Proteins placed by automatic annotation (unreviewed entries).

Member: diphthine--ammonia ligase (EC 6.3.1.14). Genes: LOC111129115 (A0A8B8DTH5)
  diphthine-[translation elongation factor 2] + NH4(+) + ATP = diphthamide-[translation elongation factor 2] + AMP + diphosphate + H(+) [RHEA:19753]
Member: 2-(3-amino-3-carboxypropyl)histidine synthase (EC 2.5.1.108). Genes: LOC111133054 (A0A8B8EBE1), LOC111134483 (A0A8B8EHS6)
  L-histidyl-[translation elongation factor 2] + S-adenosyl-L-methionine = 2-[(3S)-amino-3-carboxypropyl]-L-histidyl-[translation elongation factor 2] + S-methyl-5'-thioadenosine + H(+) [RHEA:36783]
Member: diphthine methyl ester synthase (EC 2.1.1.314). Genes: LOC111120988 (A0A8B8CTM0)
  2-[(3S)-amino-3-carboxypropyl]-L-histidyl-[translation elongation factor 2] + 4 S-adenosyl-L-methionine = diphthine methyl ester-[translation elongation factor 2] + 4 S-adenosyl-L-homocysteine + 3 H(+) [RHEA:42652]
Other members. Genes: LOC111121672 (A0A8B8CWA3)
